Organism: Fontibacillus panacisegetis. Proteins placed by automatic annotation (unreviewed entries).

Member: 6-carboxytetrahydropterin synthase (EC 4.1.2.50). Genes: SAMN04488542_103217 (A0A1G7GVE7), SAMN04488542_12069 (A0A1G7Q231), FHR92_002358 (A0A7W3STC4)
  7,8-dihydroneopterin 3'-triphosphate + H2O = 6-carboxy-5,6,7,8-tetrahydropterin + triphosphate + acetaldehyde + 2 H(+) [RHEA:27966]
Member: 7-carboxy-7-deazaguanine synthase (EC 4.3.99.3). Genes: queE (SAMN04488542_103216, A0A1G7GVH9), queE (SAMN04488542_12068, A0A1G7Q0B0), queE (FHR92_002357, A0A7W3STC6)
  6-carboxy-5,6,7,8-tetrahydropterin + H(+) = 7-carboxy-7-carbaguanine + NH4(+) [RHEA:27974]
Member: 7-cyano-7-deazaguanine synthase (EC 6.3.4.20). Genes: queC (SAMN04488542_103218, A0A1G7GVH6), queC (SAMN04488542_12070, A0A1G7Q0J8), queC (FHR92_002359, A0A7W3XRQ1)
  7-carboxy-7-carbaguanine + NH4(+) + 2 ATP = 7-cyano-7-carbaguanine + 2 AMP + 2 diphosphate + 2 H(+) [RHEA:27982]

Pathway: 7-cyano-7-deazaguanine biosynthesis (purine metabolism) in Fontibacillus panacisegetis.
